AMP biosynthesis via salvage pathway in Vibrio sinaloensis DSM 21326

Class: Purine metabolism. Proteins placed by automatic annotation (unreviewed entries).

Sub-pathway: AMP from ADP
Step 1 of 1: adenylate kinase (EC 2.7.4.3). Genes: adk (VISI1226_05521, E8M8Z5)
  AMP + ATP = 2 ADP [RHEA:12973]

Sub-pathway: AMP from adenine
Step 1 of 1: adenine phosphoribosyltransferase (EC 2.4.2.7). Genes: apt (VISI1226_22992, E8MC38)
  AMP + diphosphate = 5-phospho-alpha-D-ribose 1-diphosphate + adenine [RHEA:16609]
